icn
Organism: Danio rerio

Receptors in cell-cell communication lists:
- anxa2b: listed by ConnectomeDB2025; inferred from the human pair; PMID 15788416, 28669632
- bcam: listed by ConnectomeDB2025; inferred from the human pair; PMID 16948116
- ccr11.1: listed by ConnectomeDB2025; inferred from the human pair; PMID 30713770
- cxcr3.1: listed by ConnectomeDB2025; inferred from the human pair; PMID 30713770
- egfra: listed by ConnectomeDB2025; inferred from the human pair; PMID 30083275
- emb: listed by ConnectomeDB2025; inferred from the human pair; PMID 30041429
- erbb3a: listed by ConnectomeDB2025; inferred from the human pair; PMID 30083275
- erbb4b: listed by ConnectomeDB2025; inferred from the human pair; PMID 30083275
- tlr4ba: listed by ConnectomeDB2025; inferred from the human pair; PMID 24643522